Pathway: Chlorocyclohexane and chlorobenzene degradation - Gimesia fumaroli
KEGG pathway gfm00361
Organism: Gimesia fumaroli (Prokaryotes > Bacteria > Planctomycetota > Gimesia)
Derived from the reference map by orthology, which does not show that the pathway is active here.
Class: Metabolism > Xenobiotics biodegradation and metabolism

## Reactions
2,5-Dichloro-carboxymethylenebut-2-en-4-olide => 2,5-Dichloro-4-oxohex-2-enedioate. 2,5-Dichloro-carboxymethylenebut-2-en-4-olide + H2O <=> 2,5-Dichloro-4-oxohex-2-enedioate (R06835, EC 3.1.1.45). Catalysed by carboxymethylenebutenolidase: clcD (Enr17x_36240).
Chloroacetic acid => Glycolate. Chloroacetic acid + H2O <=> Glycolate + Hydrochloric acid (R05287, EC 3.8.1.2). Catalysed by 2-haloacid dehalogenase: Enr17x_54160.
cis-2-Chloro-4-carboxymethylenebut-2-en-1,4-olide => 2-Chloromaleylacetate. cis-2-Chloro-4-carboxymethylenebut-2-en-1,4-olide + H2O <=> 2-Chloromaleylacetate (R05511, EC 3.1.1.45). Catalysed by carboxymethylenebutenolidase: clcD.
trans-4-Carboxymethylenebut-2-en-4-olide => 2-Maleylacetate. trans-4-Carboxymethylenebut-2-en-4-olide + H2O <=> 2-Maleylacetate (R06838, EC 3.1.1.45). Catalysed by carboxymethylenebutenolidase: clcD.
cis-4-Carboxymethylenebut-2-en-4-olide => 2-Maleylacetate. cis-4-Carboxymethylenebut-2-en-4-olide + H2O <=> 2-Maleylacetate (R03893, EC 3.1.1.45). Catalysed by carboxymethylenebutenolidase: clcD.
Protoanemonin => cis-Acetylacrylate. Protoanemonin + H2O <=> cis-Acetylacrylate (R05510, EC 3.1.1.45). Catalysed by carboxymethylenebutenolidase: clcD.
2,3,5-Trichlorodienelactone => 2,3,5-Trichloromaleylacetate. 2,3,5-Trichlorodienelactone + H2O <=> 2,3,5-Trichloromaleylacetate (R09136, EC 3.1.1.45). Catalysed by carboxymethylenebutenolidase: clcD.
